One subsystem of Path2Models BMID000000141419, a genome-scale metabolic model of Plasmodium yoelii yoelii 17XNL: 1 reaction and 1 gene.
The model assigns no subsystems; reactions are grouped by the KEGG pathway of their KEGG reaction, so a group may be only a fragment of its pathway. Arrows are two-way because the pipeline did not curate directions.

reaction | equation | compartment | EC | gene rule | PMID
sedoheptulose-7-phosphate:D-glyceraldehyde-3-phosphate glycolaldehydetransferase | sedoheptulose 7-phosphate(2-) + 1-deoxy-1-imino-D-erythrose 4-phosphate <-> 3-amino-3-deoxy-D-fructose 6-phosphate + D-ribose 5-phosphate | intracellular | 2.2.1.-, 2.2.1.1 | PY03111 | -

Subsystem: Biosynthesis of ansamycins